L-phenylalanine degradation in Citrus sinensis

Class: Amino-acid degradation. Proteins placed by automatic annotation (unreviewed entries).

Sub-pathway: acetoacetate and fumarate from L-phenylalanine
Step 4 of 6: homogentisate 1,2-dioxygenase (EC 1.13.11.5). Genes: CISIN_1g011768mg (A0A067ETI5)
  homogentisate + O2 = 4-maleylacetoacetate + H(+) [RHEA:15449]
Step 6 of 6: fumarylacetoacetase (EC 3.7.1.2). Genes: CISIN_1g012786mg (A0A067GFE7)
  4-fumarylacetoacetate + H2O = acetoacetate + fumarate + H(+) [RHEA:10244]
